Organism: Triticum turgidum
Source: MapMan bin assignment (PLAZA 5.0)

Genes assigned to this bin (3):
- TRITD6Av1G180980
- TRITD6Bv1G021150
- TRITD6Bv1G170570

MapMan bin: Amino acid metabolism > biosynthesis > pyruvate family > pyruvate-derived amino acids > acetolactate synthase complex > catalytic subunit
Identifier: 4.1.3.2.1.1
Parent bin: Amino acid metabolism > biosynthesis > pyruvate family > pyruvate-derived amino acids > acetolactate synthase complex
